Peptidyl-diphthamide biosynthesis in Halomicrobium zhouii

Class: Protein modification. Proteins placed by automatic annotation (unreviewed entries).

Member: diphthine synthase (EC 2.1.1.98). Genes: dphB (SAMN05216559_3536, A0A1I6LZK5)
  2-[(3S)-amino-3-carboxypropyl]-L-histidyl-[translation elongation factor 2] + 3 S-adenosyl-L-methionine = diphthine-[translation elongation factor 2] + 3 S-adenosyl-L-homocysteine + 3 H(+) [RHEA:36415]
Member: 2-(3-amino-3-carboxypropyl)histidine synthase (EC 2.5.1.108). Genes: SAMN05216559_3067 (A0A1I6LT26)
  L-histidyl-[translation elongation factor 2] + S-adenosyl-L-methionine = 2-[(3S)-amino-3-carboxypropyl]-L-histidyl-[translation elongation factor 2] + S-methyl-5'-thioadenosine + H(+) [RHEA:36783]
